ecHumanGEM (ecModels, model): Sphingolipid metabolism (part 1 of 2)
Organism: Homo sapiens
310 reactions and 134 genes.

reaction | equation | compartment | EC | gene rule | PMID
HMR_8197 | beta-GalNAc-globoside + H+ + UDP → globoside + UDP-N-acetyl-D-galactosamine | lysosome | - | - | -
HMR_8224 | acetyl-CoA + GD3 → 9-O-acetylated-GD3 + CoA | cytosol | - | SLC33A1 | -
HMR_8227 | acetyl-CoA + GT3 → 9-O-acetylated-GT3 + CoA | cytosol | - | SLC33A1 | -
Sialidase, Plasma Membrane (Neu3) | GD1c + H2O → N-acetylneuraminate + GM1b | extracellular | - | - | -
Sialidase, Plasma Membrane (Neu3) (No1) | H2O [extracellular] + GM1b [extracellular] + 1.2077e-05 prot_Q9UQ49 [cytosol] → N-acetylneuraminate [extracellular] + GA1 [extracellular] | several | - | NEU3 | -
(No1) | H+ + palmitoyl-CoA + serine + 1.4172e-07 prot_O15269 + 1.4172e-07 prot_O15270 + 1.4172e-07 prot_Q9NUV7 → 3-dehydrosphinganine + CO2 + CoA | cytosol | - | SPTLC1 and SPTLC2 and SPTLC3 | -
(No1) | 3-dehydrosphinganine + H+ + NADPH + 1.5518e-06 prot_Q06136 → NADP+ + sphinganine | cytosol | - | KDSR | -
(arm) | ATP + sphinganine → pmet_HMR_0744 | cytosol | - | SPHK2 or DBP or SPHK1 | -
(No1) | pmet_HMR_0744 + 0.0065053 prot_Q9NRA0 → ADP + H+ + sphinganine-1-phosphate | cytosol | - | SPHK2 | -
(arm) | H2O + sphinganine-1-phosphate → pmet_HMR_0746 | cytosol | - | PLPP1 or LPIN2 or LPIN3 or LPIN1 or PLPP2 or PLPP3 | -
(No1) | pmet_HMR_0746 + 7.8468e-07 prot_O14494 → Pi + sphinganine | cytosol | - | PLPP1 | -
(arm) | sphinganine + acyl-CoA pool → pmet_HMR_0750 | cytosol | - | CERS4 or CERS5 or CERS2 or CERS3 or CERS6 or CERS1 | -
(No1) | pmet_HMR_0750 + 1.4172e-07 prot_Q9HA82 → CoA + dihydroceramide pool + H+ | cytosol | - | CERS4 | -
RE2675 | dihydroceramide pool + H+ + NADH + O2 → ceramide pool + 2 H2O + NAD+ | cytosol | - | - | -
Ceramide Diffusion (reversible) | ceramide pool [cytosol] → ceramide pool [extracellular] | several | - | - | -
Ceramide Diffusion | ceramide pool [extracellular] → ceramide pool [cytosol] | several | - | - | -
(arm) | ceramide pool + PC-LD pool → pmet_HMR_0736 | cytosol | - | SGMS2 or SGMS1 | -
(No1) | 0.00017921 prot_Q8NHU3 + pmet_HMR_0736 → 1,2-diacylglycerol-LD-PC pool + SM pool | cytosol | - | SGMS2 | -
HMR_8245 | H2O + SM pool → sphingosylphosphorylcholine + fatty acid pool | cytosol | - | - | -
(arm) | H2O + sphingosylphosphorylcholine → pmet_HMR_8246 | cytosol | - | SMPD3 or SMPD2 or SMPD4 or SMPD1 or ENPP7 | -
(No1) | 6.3131e-08 prot_Q9NY59 + pmet_HMR_8246 → H+ + phosphocholine + sphingosine | cytosol | - | SMPD3 | -
(arm) | ATP + sphingosine → pmet_HMR_0773 | cytosol | - | SPHK2 or DBP or SPHK1 | -
(No1) | 0.0065053 prot_Q9NRA0 + pmet_HMR_0773 → ADP + H+ + sphingosine-1-phosphate | cytosol | - | SPHK2 | -
(arm) | H2O + sphingosine-1-phosphate → pmet_HMR_0775 | cytosol | - | PLPP1 or LPIN2 or LPIN3 or LPIN1 or PLPP2 or PLPP3 | -
(No1) | 7.8468e-07 prot_O14494 + pmet_HMR_0775 → Pi + sphingosine | cytosol | - | PLPP1 | -
(No2) | 7.8468e-07 prot_Q92539 + pmet_HMR_0775 → Pi + sphingosine | cytosol | - | LPIN2 | -
(No3) | 7.8468e-07 prot_Q9BQK8 + pmet_HMR_0775 → Pi + sphingosine | cytosol | - | LPIN3 | -
(No4) | 7.8468e-07 prot_Q14693 + pmet_HMR_0775 → Pi + sphingosine | cytosol | - | LPIN1 | -
(No5) | 7.8468e-07 prot_O43688 + pmet_HMR_0775 → Pi + sphingosine | cytosol | - | PLPP2 | -
(No6) | 7.8468e-07 prot_O14495 + pmet_HMR_0775 → Pi + sphingosine | cytosol | - | PLPP3 | -
(No1) | sphingosine-1-phosphate + 4.6529e-06 prot_O95470 → ethanolamine-phosphate + hexadecenal | cytosol | - | SGPL1 | -
(No1) | ethanolamine-phosphate + hexadecanal + 4.6529e-06 prot_O95470 → sphinganine-1-phosphate | cytosol | - | SGPL1 | -
HMR_0781 | H+ + hexadecenal + NADPH → hexadecanal + NADP+ | cytosol | 1.3.1.27 | - | -
(No2) | 0.0065053 prot_Q10586 + pmet_HMR_0773 → ADP + H+ + sphingosine-1-phosphate | cytosol | - | DBP | -
(No3) | 0.0065053 prot_Q9NYA1 + pmet_HMR_0773 → ADP + H+ + sphingosine-1-phosphate | cytosol | - | SPHK1 | -
(No2) | 6.3131e-08 prot_O60906 + pmet_HMR_8246 → H+ + phosphocholine + sphingosine | cytosol | - | SMPD2 | -
(No3) | 6.3131e-08 prot_Q9NXE4 + pmet_HMR_8246 → H+ + phosphocholine + sphingosine | cytosol | - | SMPD4 | -
(No4) | 6.3131e-08 prot_P17405 + pmet_HMR_8246 → H+ + phosphocholine + sphingosine | cytosol | - | SMPD1 | -
(No5) | 6.3131e-08 prot_Q6UWV6 + pmet_HMR_8246 → H+ + phosphocholine + sphingosine | cytosol | - | ENPP7 | -
(reversible) (arm) | sphinganine + fatty acid pool → pmet_HMR_0753_REV | cytosol | - | ACER3 or ASAH1 or ACER1 or ACER2 or ASAH2 | -
(reversible) (No1) | 1.6614e-07 prot_Q9NUN7 + pmet_HMR_0753_REV → dihydroceramide pool + H2O | cytosol | - | ACER3 | -
(arm) | dihydroceramide pool + H+ + NADPH + O2 → pmet_HMR_0715 | cytosol | - | DEGS1 or DEGS2 | -
(No1) | pmet_HMR_0715 + 0.00079365 prot_O15121 → H2O + NADP+ + phytoceramide pool | cytosol | - | DEGS1 | -
(arm) | H2O + phytoceramide pool → pmet_HMR_0716 | cytosol | - | ACER3 or ASAH1 or ACER1 or ACER2 or ASAH2 | -
(No1) | 1.6614e-07 prot_Q9NUN7 + pmet_HMR_0716 → phytosphingosine + fatty acid pool | cytosol | - | ACER3 | -
Sphingosine Kinase 1 (No1) | ATP + phytosphingosine + 0.0065053 prot_Q9NYA1 → ADP + H+ + Phytosphingosine-1-Phosphate | cytosol | - | SPHK1 | -
Sphingosine-1-Phosphate Lyase 1 (Phytosphingosine-1-Phosphate, Cytosol) | Phytosphingosine-1-Phosphate → ethanolamine-phosphate + 2-Hydroxyhexadecanal | cytosol | - | - | -
(No2) | pmet_HMR_0716 + 1.6614e-07 prot_Q13510 → phytosphingosine + fatty acid pool | cytosol | - | ASAH1 | -
(No3) | pmet_HMR_0716 + 1.6614e-07 prot_Q8TDN7 → phytosphingosine + fatty acid pool | cytosol | - | ACER1 | -
(No4) | pmet_HMR_0716 + 1.6614e-07 prot_Q5QJU3 → phytosphingosine + fatty acid pool | cytosol | - | ACER2 | -
(No5) | pmet_HMR_0716 + 1.6614e-07 prot_Q9NR71 → phytosphingosine + fatty acid pool | cytosol | - | ASAH2 | -
(No2) | pmet_HMR_0715 + 0.00079365 prot_Q6QHC5 → H2O + NADP+ + phytoceramide pool | cytosol | - | DEGS2 | -
(arm) | dihydroceramide pool + H2O → pmet_HMR_0753 | cytosol | - | ACER3 or ASAH1 or ACER1 or ACER2 or ASAH2 | -
(No1) | 1.6614e-07 prot_Q9NUN7 + pmet_HMR_0753 → sphinganine + fatty acid pool | cytosol | - | ACER3 | -
(No2) | 1.6614e-07 prot_Q13510 + pmet_HMR_0753 → sphinganine + fatty acid pool | cytosol | - | ASAH1 | -
(No3) | 1.6614e-07 prot_Q8TDN7 + pmet_HMR_0753 → sphinganine + fatty acid pool | cytosol | - | ACER1 | -
(No4) | 1.6614e-07 prot_Q5QJU3 + pmet_HMR_0753 → sphinganine + fatty acid pool | cytosol | - | ACER2 | -
(No5) | 1.6614e-07 prot_Q9NR71 + pmet_HMR_0753 → sphinganine + fatty acid pool | cytosol | - | ASAH2 | -
(arm) | dihydroceramide pool + H+ + NADPH + O2 → pmet_HMR_0754 | cytosol | - | DEGS1 or DEGS2 | -
(No1) | 0.00079365 prot_O15121 + pmet_HMR_0754 → ceramide pool + 2 H2O + NADP+ | cytosol | - | DEGS1 | -
(arm) | ceramide pool + CoA + H+ → pmet_HMR_0758 | cytosol | - | CERS4 or CERS5 or CERS2 or CERS3 or CERS6 or CERS1 | -
(No1) | 1.4172e-07 prot_Q9HA82 + pmet_HMR_0758 → sphingosine + acyl-CoA pool | cytosol | - | CERS4 | -
(No2) | 1.4172e-07 prot_Q8N5B7 + pmet_HMR_0758 → sphingosine + acyl-CoA pool | cytosol | - | CERS5 | -
(No3) | 1.4172e-07 prot_Q96G23 + pmet_HMR_0758 → sphingosine + acyl-CoA pool | cytosol | - | CERS2 | -
(No4) | 1.4172e-07 prot_Q8IU89 + pmet_HMR_0758 → sphingosine + acyl-CoA pool | cytosol | - | CERS3 | -
(No5) | 1.4172e-07 prot_Q6ZMG9 + pmet_HMR_0758 → sphingosine + acyl-CoA pool | cytosol | - | CERS6 | -
(No6) | 1.4172e-07 prot_P27544 + pmet_HMR_0758 → sphingosine + acyl-CoA pool | cytosol | - | CERS1 | -
(No1) | ATP + ceramide pool + 7.7809e-07 prot_Q8TCT0 → ADP + ceramide-1P pool + H+ | cytosol | - | CERK | -
(arm) | ceramide-1P pool + H2O → pmet_HMR_0767 | cytosol | - | PLPP1 or LPIN2 or PLPPR2 or PLPPR4 or PLPPR3 or LPIN3 or LPIN1 or PLPP2 or PLPP5 or PLPP3 or PLPP4 | -
(No1) | 7.8468e-07 prot_O14494 + pmet_HMR_0767 → ceramide pool + Pi | cytosol | - | PLPP1 | -
(No1) | ceramide pool + UDP-glucose + 3.858e-06 prot_Q16739 → glucosylceramide pool + H+ + UDP | cytosol | - | UGCG | -
(arm) | glucosylceramide pool + H2O → pmet_HMR_0762 | cytosol | - | GBA2 or GBA1 or GBA3 | -
(No1) | pmet_HMR_0762 + 7.9365e-06 prot_Q9HCG7 → ceramide pool + glucose | cytosol | - | GBA2 | -
(No2) | pmet_HMR_0762 + 7.9365e-06 prot_P04062 → ceramide pool + glucose | cytosol | - | GBA1 | -
(No2) | 7.8468e-07 prot_Q92539 + pmet_HMR_0767 → ceramide pool + Pi | cytosol | - | LPIN2 | -
(No3) | pmet_HMR_0767 + 7.8468e-07 prot_Q96GM1 → ceramide pool + Pi | cytosol | - | PLPPR2 | -
(No4) | pmet_HMR_0767 + 7.8468e-07 prot_Q7Z2D5 → ceramide pool + Pi | cytosol | - | PLPPR4 | -
(No5) | pmet_HMR_0767 + 7.8468e-07 prot_Q6T4P5 → ceramide pool + Pi | cytosol | - | PLPPR3 | -
(No6) | 7.8468e-07 prot_Q9BQK8 + pmet_HMR_0767 → ceramide pool + Pi | cytosol | - | LPIN3 | -
(No7) | 7.8468e-07 prot_Q14693 + pmet_HMR_0767 → ceramide pool + Pi | cytosol | - | LPIN1 | -
(No8) | 7.8468e-07 prot_O43688 + pmet_HMR_0767 → ceramide pool + Pi | cytosol | - | PLPP2 | -
(No9) | pmet_HMR_0767 + 7.8468e-07 prot_Q8NEB5 → ceramide pool + Pi | cytosol | - | PLPP5 | -
(No10) | 7.8468e-07 prot_O14495 + pmet_HMR_0767 → ceramide pool + Pi | cytosol | - | PLPP3 | -
(No11) | pmet_HMR_0767 + 7.8468e-07 prot_Q5VZY2 → ceramide pool + Pi | cytosol | - | PLPP4 | -
(No2) | 0.00079365 prot_Q6QHC5 + pmet_HMR_0754 → ceramide pool + 2 H2O + NADP+ | cytosol | - | DEGS2 | -
(arm) | dihydroceramide pool + NADP+ → pmet_HMR_8219 | cytosol | - | DEGS1 or DEGS2 | -
(No1) | 0.00079365 prot_O15121 + pmet_HMR_8219 → ceramide pool + H+ + NADPH | cytosol | - | DEGS1 | -
(No2) | 0.00079365 prot_Q6QHC5 + pmet_HMR_8219 → ceramide pool + H+ + NADPH | cytosol | - | DEGS2 | -
(arm) | dihydroceramide pool + FAD → pmet_HMR_8220 | cytosol | - | DEGS1 or DEGS2 | -
(No1) | 0.00079365 prot_O15121 + pmet_HMR_8220 → ceramide pool + FADH2 | cytosol | - | DEGS1 | -
(No2) | 0.00079365 prot_Q6QHC5 + pmet_HMR_8220 → ceramide pool + FADH2 | cytosol | - | DEGS2 | -
Sphingolipid C-4 Hydroxylase (Des2) (No1) | dihydroceramide pool + H+ + NADPH + O2 + 0.00079365 prot_Q6QHC5 → H2O + NADP+ + Phytoceramide | cytosol | - | DEGS2 | -
(reversible) (No2) | 1.6614e-07 prot_Q13510 + pmet_HMR_0753_REV → dihydroceramide pool + H2O | cytosol | - | ASAH1 | -
(reversible) (No3) | 1.6614e-07 prot_Q8TDN7 + pmet_HMR_0753_REV → dihydroceramide pool + H2O | cytosol | - | ACER1 | -
(reversible) (No4) | 1.6614e-07 prot_Q5QJU3 + pmet_HMR_0753_REV → dihydroceramide pool + H2O | cytosol | - | ACER2 | -
(reversible) (No5) | 1.6614e-07 prot_Q9NR71 + pmet_HMR_0753_REV → dihydroceramide pool + H2O | cytosol | - | ASAH2 | -
(arm) | H2O + SM pool → pmet_HMR_0795 | cytosol | - | SMPD3 or SMPD2 or SMPD4 or SMPD1 or ENPP7 | -
(No1) | pmet_HMR_0795 + 6.3131e-08 prot_Q9NY59 → ceramide pool + H+ + phosphocholine | cytosol | - | SMPD3 | -
(No2) | pmet_HMR_0795 + 6.3131e-08 prot_O60906 → ceramide pool + H+ + phosphocholine | cytosol | - | SMPD2 | -
(No3) | pmet_HMR_0795 + 6.3131e-08 prot_Q9NXE4 → ceramide pool + H+ + phosphocholine | cytosol | - | SMPD4 | -
(No4) | pmet_HMR_0795 + 6.3131e-08 prot_P17405 → ceramide pool + H+ + phosphocholine | cytosol | - | SMPD1 | -
(No5) | pmet_HMR_0795 + 6.3131e-08 prot_Q6UWV6 → ceramide pool + H+ + phosphocholine | cytosol | - | ENPP7 | -
(No2) | 0.00017921 prot_Q86VZ5 + pmet_HMR_0736 → 1,2-diacylglycerol-LD-PC pool + SM pool | cytosol | - | SGMS1 | -
Sphingomyelin Synthase 2 (No1) | PC-LD pool [extracellular] + ceramide pool [extracellular] + 0.00017921 prot_Q8NHU3 [cytosol] → SM pool [extracellular] + 1,2-diacylglycerol-LD-PC pool [extracellular] | several | - | SGMS2 | -
(No2) | pmet_HMR_0750 + 1.4172e-07 prot_Q8N5B7 → CoA + dihydroceramide pool + H+ | cytosol | - | CERS5 | -
(No3) | pmet_HMR_0750 + 1.4172e-07 prot_Q96G23 → CoA + dihydroceramide pool + H+ | cytosol | - | CERS2 | -
(No4) | pmet_HMR_0750 + 1.4172e-07 prot_Q8IU89 → CoA + dihydroceramide pool + H+ | cytosol | - | CERS3 | -
(No5) | pmet_HMR_0750 + 1.4172e-07 prot_Q6ZMG9 → CoA + dihydroceramide pool + H+ | cytosol | - | CERS6 | -
(No6) | pmet_HMR_0750 + 1.4172e-07 prot_P27544 → CoA + dihydroceramide pool + H+ | cytosol | - | CERS1 | -
(No2) | pmet_HMR_0746 + 7.8468e-07 prot_Q92539 → Pi + sphinganine | cytosol | - | LPIN2 | -
(No3) | pmet_HMR_0746 + 7.8468e-07 prot_Q9BQK8 → Pi + sphinganine | cytosol | - | LPIN3 | -
(No4) | pmet_HMR_0746 + 7.8468e-07 prot_Q14693 → Pi + sphinganine | cytosol | - | LPIN1 | -
(No5) | pmet_HMR_0746 + 7.8468e-07 prot_O43688 → Pi + sphinganine | cytosol | - | PLPP2 | -
(No6) | pmet_HMR_0746 + 7.8468e-07 prot_O14495 → Pi + sphinganine | cytosol | - | PLPP3 | -
(No2) | pmet_HMR_0744 + 0.0065053 prot_Q10586 → ADP + H+ + sphinganine-1-phosphate | cytosol | - | DBP | -
(No3) | pmet_HMR_0744 + 0.0065053 prot_Q9NYA1 → ADP + H+ + sphinganine-1-phosphate | cytosol | - | SPHK1 | -
(arm) | H2O + sphingosine-1-phosphate → pmet_HMR_0783 | extracellular | - | PLPP1 or PLPP2 or PLPP3 | -
(No1) | 7.8468e-07 prot_O14494 [cytosol] + pmet_HMR_0783 [extracellular] → Pi [extracellular] + sphingosine [extracellular] | several | - | PLPP1 | -
(No2) | 7.8468e-07 prot_O43688 [cytosol] + pmet_HMR_0783 [extracellular] → Pi [extracellular] + sphingosine [extracellular] | several | - | PLPP2 | -
(No3) | 7.8468e-07 prot_O14495 [cytosol] + pmet_HMR_0783 [extracellular] → Pi [extracellular] + sphingosine [extracellular] | several | - | PLPP3 | -
(No1) | glucosylceramide pool [Golgi apparatus] + UDP-galactose [Golgi apparatus] + 5.4616e-08 prot_Q9Y2A9 [cytosol] → H+ [Golgi apparatus] + LacCer pool [Golgi apparatus] + UDP [Golgi apparatus] | several | - | B3GNT3 | -
(No1) | LacCer pool [Golgi apparatus] + UDP-galactose [Golgi apparatus] + 5.4616e-08 prot_Q9NPC4 [cytosol] → globotriaosylceramide [Golgi apparatus] + H+ [Golgi apparatus] + UDP [Golgi apparatus] | several | - | A4GALT | -
(No1) | globotriaosylceramide [Golgi apparatus] + UDP-N-acetyl-D-galactosamine [Golgi apparatus] + 8.0051e-05 prot_O75752 [cytosol] → globoside [Golgi apparatus] + H+ [Golgi apparatus] + UDP [Golgi apparatus] | several | - | B3GALNT1 | -
(No1) | globoside [Golgi apparatus] + UDP-galactose [Golgi apparatus] + 5.4616e-08 prot_Q9Y2C3 [cytosol] → galactosylgloboside [Golgi apparatus] + H+ [Golgi apparatus] + UDP [Golgi apparatus] | several | - | B3GALT5 | -
(No1) | galactosylgloboside [Golgi apparatus] + UDP-N-acetylglucosamine [Golgi apparatus] + 5.0875e-08 prot_Q9Y2A9 [cytosol] → glcnac-gal-globoside [Golgi apparatus] + H+ [Golgi apparatus] + UDP [Golgi apparatus] | several | - | B3GNT3 | -
(No1) | glcnac-gal-globoside [Golgi apparatus] + UDP-galactose [Golgi apparatus] + 5.4616e-08 prot_Q9Y2A9 [cytosol] → gal-glcnac-gal-globoside [Golgi apparatus] + H+ [Golgi apparatus] + UDP [Golgi apparatus] | several | - | B3GNT3 | -
(arm) | CMP-N-acetylneuraminate + galactosylgloboside → pmet_HMR_8155 | Golgi apparatus | - | ST3GAL1 or ST3GAL4 or ST3GAL2 | -
(No1) | 0.00047081 prot_Q11201 [cytosol] + pmet_HMR_8155 [Golgi apparatus] → CMP [Golgi apparatus] + H+ [Golgi apparatus] + sialyl-galactosylgloboside [Golgi apparatus] | several | - | ST3GAL1 | -
(No1) | CMP-N-acetylneuraminate [Golgi apparatus] + sialyl-galactosylgloboside [Golgi apparatus] + 0.00047081 prot_Q9UJ37 [cytosol] → CMP [Golgi apparatus] + H+ [Golgi apparatus] + sialyl(1,3)-sialyl(2,6)-galactosylgloboside [Golgi apparatus] | several | - | ST6GALNAC2 | -
(No1) | CMP-N-acetylneuraminate [Golgi apparatus] + sialyl-galactosylgloboside [Golgi apparatus] + 0.00047081 prot_Q9UJ37 [cytosol] → CMP [Golgi apparatus] + H+ [Golgi apparatus] + sialyl(2,3)-sialyl(2,6)-galactosylgloboside [Golgi apparatus] | several | - | ST6GALNAC2 | -
(No1) | CMP-N-acetylneuraminate [Golgi apparatus] + sialyl-galactosylgloboside [Golgi apparatus] + 0.00047081 prot_Q92185 [cytosol] → CMP [Golgi apparatus] + disialylgalactosylgloboside [Golgi apparatus] + H+ [Golgi apparatus] | several | - | ST8SIA1 | -
(No2) | 0.00047081 prot_Q11206 [cytosol] + pmet_HMR_8155 [Golgi apparatus] → CMP [Golgi apparatus] + H+ [Golgi apparatus] + sialyl-galactosylgloboside [Golgi apparatus] | several | - | ST3GAL4 | -
(No3) | 0.00047081 prot_Q16842 [cytosol] + pmet_HMR_8155 [Golgi apparatus] → CMP [Golgi apparatus] + H+ [Golgi apparatus] + sialyl-galactosylgloboside [Golgi apparatus] | several | - | ST3GAL2 | -
(arm) | galactosylgloboside + GDP-L-fucose → pmet_HMR_8221 | Golgi apparatus | - | FUT1 or FUT2 | -
(No1) | pmet_HMR_8221 [Golgi apparatus] + 0.039683 prot_P19526 [cytosol] → fucosyl-galactosylgloboside [Golgi apparatus] + GDP [Golgi apparatus] + H+ [Golgi apparatus] | several | - | FUT1 | -
(No2) | pmet_HMR_8221 [Golgi apparatus] + 0.039683 prot_Q10981 [cytosol] → fucosyl-galactosylgloboside [Golgi apparatus] + GDP [Golgi apparatus] + H+ [Golgi apparatus] | several | - | FUT2 | -
(No1) | globoside [Golgi apparatus] + N-acetylgalactosamine [Golgi apparatus] + 5.0875e-08 prot_Q9Y2A9 [cytosol] → beta-GalNAc-globoside [Golgi apparatus] + H2O [Golgi apparatus] | several | - | B3GNT3 | -
(No1) | globoside [Golgi apparatus] + UDP-N-acetyl-D-galactosamine [Golgi apparatus] + 8.0051e-05 prot_Q8N5D6 [cytosol] → alpha-GalNAc-globoside [Golgi apparatus] + H+ [Golgi apparatus] + UDP [Golgi apparatus] | several | - | GBGT1 | -
(No1) | globotriaosylceramide [Golgi apparatus] + UDP-galactose [Golgi apparatus] + 5.4616e-08 prot_Q9Y2A9 [cytosol] → galthcrm heparan sulfate [Golgi apparatus] + H+ [Golgi apparatus] + UDP [Golgi apparatus] | several | - | B3GNT3 | -
(No1) | galthcrm heparan sulfate [Golgi apparatus] + UDP-galactose [Golgi apparatus] + 5.4616e-08 prot_Q9Y2A9 [cytosol] → galgalthcrm heparan sulfate [Golgi apparatus] + H+ [Golgi apparatus] + UDP [Golgi apparatus] | several | - | B3GNT3 | -
(No1) | galgalthcrm heparan sulfate [Golgi apparatus] + UDP-galactose [Golgi apparatus] + 5.4616e-08 prot_Q9Y2A9 [cytosol] → galgalgalthcrm heparan sulfate [Golgi apparatus] + H+ [Golgi apparatus] + UDP [Golgi apparatus] | several | - | B3GNT3 | -
(No1) | LacCer pool [Golgi apparatus] + UDP-N-acetyl-D-galactosamine [Golgi apparatus] + 8.0051e-05 prot_Q00973 [cytosol] → GA2 [Golgi apparatus] + H+ [Golgi apparatus] + UDP [Golgi apparatus] | several | - | B4GALNT1 | -
(No1) | GA2 [Golgi apparatus] + UDP-galactose [Golgi apparatus] + 5.4616e-08 prot_O96024 [cytosol] → GA1 [Golgi apparatus] + H+ [Golgi apparatus] + UDP [Golgi apparatus] | several | - | B3GALT4 | -
(arm) | CMP-N-acetylneuraminate + GA1 → pmet_HMR_8167 | Golgi apparatus | - | ST3GAL1 or ST3GAL4 or ST3GAL2 | -
(No1) | 0.00047081 prot_Q11201 [cytosol] + pmet_HMR_8167 [Golgi apparatus] → CMP [Golgi apparatus] + GM1b [Golgi apparatus] + H+ [Golgi apparatus] | several | - | ST3GAL1 | -
(arm) | CMP-N-acetylneuraminate + GM1b → pmet_HMR_8168 | Golgi apparatus | - | ST6GALNAC5 or ST6GALNAC4 or ST6GALNAC6 or ST6GALNAC3 | -
(No1) | pmet_HMR_8168 [Golgi apparatus] + 0.00047081 prot_Q9BVH7 [cytosol] → CMP [Golgi apparatus] + GD1alpha [Golgi apparatus] + H+ [Golgi apparatus] | several | - | ST6GALNAC5 | -
(No1) | CMP-N-acetylneuraminate [Golgi apparatus] + GD1alpha [Golgi apparatus] + 0.00047081 prot_Q9UJ37 [cytosol] → CMP [Golgi apparatus] + GT1aalpha [Golgi apparatus] + H+ [Golgi apparatus] | several | - | ST6GALNAC2 | -
(No1) | CMP-N-acetylneuraminate [Golgi apparatus] + GT1aalpha [Golgi apparatus] + 0.00047081 prot_Q9UJ37 [cytosol] → CMP [Golgi apparatus] + GQ1balpha [Golgi apparatus] + H+ [Golgi apparatus] | several | - | ST6GALNAC2 | -
(No2) | pmet_HMR_8168 [Golgi apparatus] + 0.00047081 prot_Q9H4F1 [cytosol] → CMP [Golgi apparatus] + GD1alpha [Golgi apparatus] + H+ [Golgi apparatus] | several | - | ST6GALNAC4 | -
(No3) | pmet_HMR_8168 [Golgi apparatus] + 0.00047081 prot_Q969X2 [cytosol] → CMP [Golgi apparatus] + GD1alpha [Golgi apparatus] + H+ [Golgi apparatus] | several | - | ST6GALNAC6 | -
(No4) | pmet_HMR_8168 [Golgi apparatus] + 0.00047081 prot_Q8NDV1 [cytosol] → CMP [Golgi apparatus] + GD1alpha [Golgi apparatus] + H+ [Golgi apparatus] | several | - | ST6GALNAC3 | -
(No1) | CMP-N-acetylneuraminate [Golgi apparatus] + GM1b [Golgi apparatus] + 0.00047081 prot_O15466 [cytosol] → CMP [Golgi apparatus] + GD1c [Golgi apparatus] + H+ [Golgi apparatus] | several | - | ST8SIA5 | -
(No2) | 0.00047081 prot_Q11206 [cytosol] + pmet_HMR_8167 [Golgi apparatus] → CMP [Golgi apparatus] + GM1b [Golgi apparatus] + H+ [Golgi apparatus] | several | - | ST3GAL4 | -
(No3) | 0.00047081 prot_Q16842 [cytosol] + pmet_HMR_8167 [Golgi apparatus] → CMP [Golgi apparatus] + GM1b [Golgi apparatus] + H+ [Golgi apparatus] | several | - | ST3GAL2 | -
(No1) | CMP-N-acetylneuraminate [Golgi apparatus] + GA2 [Golgi apparatus] + 0.00047081 prot_Q9UJ37 [cytosol] → CMP [Golgi apparatus] + GM2alpha [Golgi apparatus] + H+ [Golgi apparatus] | several | - | ST6GALNAC2 | -
(No1) | GM2alpha [Golgi apparatus] + UDP-galactose [Golgi apparatus] + 5.4616e-08 prot_Q9Y2A9 [cytosol] → GM1alpha [Golgi apparatus] + H+ [Golgi apparatus] + UDP [Golgi apparatus] | several | - | B3GNT3 | -
(No1) | CMP-N-acetylneuraminate [Golgi apparatus] + GM1alpha [Golgi apparatus] + 0.00047081 prot_Q9UJ37 [cytosol] → CMP [Golgi apparatus] + GD1beta [Golgi apparatus] + H+ [Golgi apparatus] | several | - | ST6GALNAC2 | -
(No1) | CMP-N-acetylneuraminate [Golgi apparatus] + LacCer pool [Golgi apparatus] + 0.00047081 prot_Q9UNP4 [cytosol] → CMP [Golgi apparatus] + GM3 [Golgi apparatus] + H+ [Golgi apparatus] | several | - | ST3GAL5 | -
(No1) | CMP-N-acetylneuraminate [Golgi apparatus] + GM3 [Golgi apparatus] + 0.00047081 prot_Q92185 [cytosol] → CMP [Golgi apparatus] + GD3 [Golgi apparatus] + H+ [Golgi apparatus] | several | - | ST8SIA1 | -
HMR_8226 | acetyl-CoA + GD3 → 9-O-acetylated-GD3 + CoA | Golgi apparatus | - | SLC33A1 | -
(No1) | CMP-N-acetylneuraminate [Golgi apparatus] + GD3 [Golgi apparatus] + 0.00047081 prot_O15466 [cytosol] → CMP [Golgi apparatus] + GT3 [Golgi apparatus] + H+ [Golgi apparatus] | several | - | ST8SIA5 | -
HMR_8228 | acetyl-CoA + GT3 → 9-O-acetylated-GT3 + CoA | Golgi apparatus | - | SLC33A1 | -
(No1) | GT3 [Golgi apparatus] + UDP-N-acetyl-D-galactosamine [Golgi apparatus] + 8.0051e-05 prot_Q00973 [cytosol] → GT2 [Golgi apparatus] + H+ [Golgi apparatus] + UDP [Golgi apparatus] | several | - | B4GALNT1 | -
(No1) | GT2 [Golgi apparatus] + UDP-galactose [Golgi apparatus] + 5.4616e-08 prot_O96024 [cytosol] → GT1c [Golgi apparatus] + H+ [Golgi apparatus] + UDP [Golgi apparatus] | several | - | B3GALT4 | -
(No1) | CMP-N-acetylneuraminate [Golgi apparatus] + GT1c [Golgi apparatus] + 0.00047081 prot_Q9UJ37 [cytosol] → CMP [Golgi apparatus] + GQ1c [Golgi apparatus] + H+ [Golgi apparatus] | several | - | ST6GALNAC2 | -
(No1) | CMP-N-acetylneuraminate [Golgi apparatus] + GQ1c [Golgi apparatus] + 0.00047081 prot_O15466 [cytosol] → CMP [Golgi apparatus] + GP1c [Golgi apparatus] + H+ [Golgi apparatus] | several | - | ST8SIA5 | -
(No1) | CMP-N-acetylneuraminate [Golgi apparatus] + GQ1c [Golgi apparatus] + 0.00047081 prot_O15466 [cytosol] → CMP [Golgi apparatus] + GP1calpha [Golgi apparatus] + H+ [Golgi apparatus] | several | - | ST8SIA5 | -
(No1) | GD3 [Golgi apparatus] + UDP-N-acetyl-D-galactosamine [Golgi apparatus] + 8.0051e-05 prot_Q00973 [cytosol] → GD2 [Golgi apparatus] + H+ [Golgi apparatus] + UDP [Golgi apparatus] | several | - | B4GALNT1 | -
(No1) | GD2 [Golgi apparatus] + UDP-galactose [Golgi apparatus] + 5.4616e-08 prot_O96024 [cytosol] → GD1b [Golgi apparatus] + H+ [Golgi apparatus] + UDP [Golgi apparatus] | several | - | B3GALT4 | -
(arm) | CMP-N-acetylneuraminate + GD1b → pmet_HMR_8189 | Golgi apparatus | - | ST3GAL1 or ST3GAL4 or ST3GAL2 | -
(No1) | 0.00047081 prot_Q11201 [cytosol] + pmet_HMR_8189 [Golgi apparatus] → CMP [Golgi apparatus] + GT1b [Golgi apparatus] + H+ [Golgi apparatus] | several | - | ST3GAL1 | -
(No1) | CMP-N-acetylneuraminate [Golgi apparatus] + GT1b [Golgi apparatus] + 0.00047081 prot_Q969X2 [cytosol] → CMP [Golgi apparatus] + GQ1balpha [Golgi apparatus] + H+ [Golgi apparatus] | several | - | ST6GALNAC6 | -
(No1) | CMP-N-acetylneuraminate [Golgi apparatus] + GT1b [Golgi apparatus] + 0.00047081 prot_O15466 [cytosol] → CMP [Golgi apparatus] + GQ1b [Golgi apparatus] + H+ [Golgi apparatus] | several | - | ST8SIA5 | -
(No2) | 0.00047081 prot_Q11206 [cytosol] + pmet_HMR_8189 [Golgi apparatus] → CMP [Golgi apparatus] + GT1b [Golgi apparatus] + H+ [Golgi apparatus] | several | - | ST3GAL4 | -
(No3) | 0.00047081 prot_Q16842 [cytosol] + pmet_HMR_8189 [Golgi apparatus] → CMP [Golgi apparatus] + GT1b [Golgi apparatus] + H+ [Golgi apparatus] | several | - | ST3GAL2 | -
(No1) | GM3 [Golgi apparatus] + UDP-N-acetyl-D-galactosamine [Golgi apparatus] + 8.0051e-05 prot_Q00973 [cytosol] → GM2 [Golgi apparatus] + H+ [Golgi apparatus] + UDP [Golgi apparatus] | several | - | B4GALNT1 | -
(No1) | GM2 [Golgi apparatus] + UDP-galactose [Golgi apparatus] + 5.4616e-08 prot_O96024 [cytosol] → GM1 [Golgi apparatus] + H+ [Golgi apparatus] + UDP [Golgi apparatus] | several | - | B3GALT4 | -
(arm) | CMP-N-acetylneuraminate + GM1 → pmet_HMR_8188 | Golgi apparatus | - | ST3GAL1 or ST3GAL4 or ST3GAL2 | -
(No1) | 0.00047081 prot_Q11201 [cytosol] + pmet_HMR_8188 [Golgi apparatus] → CMP [Golgi apparatus] + GD1a [Golgi apparatus] + H+ [Golgi apparatus] | several | - | ST3GAL1 | -
(No1) | CMP-N-acetylneuraminate [Golgi apparatus] + GD1a [Golgi apparatus] + 0.00047081 prot_Q969X2 [cytosol] → CMP [Golgi apparatus] + GT1aalpha [Golgi apparatus] + H+ [Golgi apparatus] | several | - | ST6GALNAC6 | -
(No1) | CMP-N-acetylneuraminate [Golgi apparatus] + GD1a [Golgi apparatus] + 0.00047081 prot_O15466 [cytosol] → CMP [Golgi apparatus] + GT1a [Golgi apparatus] + H+ [Golgi apparatus] | several | - | ST8SIA5 | -
(No2) | 0.00047081 prot_Q11206 [cytosol] + pmet_HMR_8188 [Golgi apparatus] → CMP [Golgi apparatus] + GD1a [Golgi apparatus] + H+ [Golgi apparatus] | several | - | ST3GAL4 | -